Organism: Chlamydomonas reinhardtii
Source: MapMan bin assignment (PLAZA 5.0)

Patterning factor (1):
CHLRE_04g214097v5

Patterning factor (1):
CHLRE_01g018050v5

Primexine deposition factor (1):
- CHLRE_01g049450v5 (uncharacterized protein)

MapMan bin: Cell wall organisation > sporopollenin > exine wall formation
Identifier: 21.8.3
Parent bin: Cell wall organisation > sporopollenin
Child terms with annotated genes: Cell wall organisation > sporopollenin > exine wall formation > exine patterning factor (DEX1) (1); Cell wall organisation > sporopollenin > exine wall formation > exine patterning factor (NEF1) (1); Cell wall organisation > sporopollenin > exine wall formation > primexine deposition factor (NPU) (1)
